# Multi-process regulation > circadian clock system > evening element regulation > Evening Complex (EC) > component ELF4

Organism: Dioscorea dumetorum
Source: MapMan bin assignment (PLAZA 5.0)

Genes assigned to this bin (2):
- DDU440G0099
- DDU550G0603

Identifier: 27.1.6.3.3
Parent bin: Multi-process regulation > circadian clock system > evening element regulation > Evening Complex (EC)
